Coenzyme metabolism > prenylquinone biosynthesis > solanesyl diphosphate synthase activities > trans-long-chain prenyl diphosphate synthase (PPPS)
Lotus japonicus, MapMan bin assignment (PLAZA 5.0)

Identifier: 7.8.2.2
Parent bin: Coenzyme metabolism > prenylquinone biosynthesis > solanesyl diphosphate synthase activities

Genes assigned to this bin (2):
- Lj2g0024621
- Lj4g0014792
